Glycine biosynthesis in Thermobacillus composti KWC4

Class: Amino-acid biosynthesis. Proteins placed by automatic annotation (unreviewed entries).

Sub-pathway: glycine from L-serine
Step 1 of 1: glycine hydroxymethyltransferase (EC 2.1.2.1). Genes: glyA (Theco_3880, L0EJH2)
  (6R)-5,10-methylene-5,6,7,8-tetrahydrofolate + glycine + H2O = (6S)-5,6,7,8-tetrahydrofolate + L-serine [RHEA:15481]
